A KEGG organism pathway
Organism: Spiroplasma helicoides (Prokaryotes > Bacteria > Mycoplasmatota > Spiroplasma)
Projected from a reference pathway through KEGG orthologs, so not all of it need apply to this organism.

[Reaction sequence 1]
(1) Acetyl-CoA <=> Acetyl phosphate. Acetyl-CoA + Orthophosphate <=> CoA + Acetyl phosphate (R00230, EC 2.3.1.8). Catalysed by phosphate acetyltransferase: pta (SHELI_v1c08250).
(2) Acetyl phosphate <=> Acetate. ATP + Acetate <=> ADP + Acetyl phosphate (R00315, EC 2.7.2.1). Catalysed by acetate kinase: ackA (SHELI_v1c08240).

The pathway described above: Taurine and hypotaurine metabolism - Spiroplasma helicoides
KEGG pathway shj00430
Class: Metabolism > Metabolism of other amino acids

[Modules complete in this genome]
* Phosphate acetyltransferase-acetate kinase pathway, acetyl-CoA => acetate (M00579)
